Organism: Mus musculus (translated from human by orthology)

Regulation collected from pathway and interaction resources:
1. Ar (Androgen receptor) regulates transcription of [this gene product] [HTRIdb; PMID 20610535]
2. Binding partners, no direction known: Aggf1 [HuRI, IntAct; PMID 31515488, 32296183]; Lzts2 [HuRI, IntAct; PMID 25416956, 32296183]; Stac3 [HuRI, IntAct; PMID 25416956, 31515488, 32296183]

Target: Mab21L3
Identifier: Q8CI17
Protein name: Protein mab-21-like 3